Pathway: RNA polymerase - Pengzhenrongella sicca
KEGG pathway psic03020
Organism: Pengzhenrongella sicca (Prokaryotes > Bacteria > Actinomycetota > Pengzhenrongella)
Derived from the reference map by orthology, which does not show that the pathway is active here.
Class: Genetic Information Processing > Transcription

[Genes]
- rpoB (J4E96_17585): DNA-directed RNA polymerase subunit beta [K03043; EC 2.7.7.6]
- J4E96_17580: DNA-directed RNA polymerase subunit beta' [K03046; EC 2.7.7.6]
- J4E96_17415: DNA-directed RNA polymerase subunit alpha [K03040; EC 2.7.7.6]
- J4E96_10295: DNA-directed RNA polymerase subunit omega [K03060; EC 2.7.7.6]
